Protoporphyrin-IX biosynthesis in Roseovarius indicus

Class: Porphyrin-containing compound metabolism. Proteins placed by automatic annotation (unreviewed entries).

Sub-pathway: 5-aminolevulinate from glycine
Step 1 of 1: 5-aminolevulinate synthase (EC 2.3.1.37). Genes: XM52_09660 (A0A0T5P903), XM52_05285 (A0A0T5PCV5)
  succinyl-CoA + glycine + H(+) = 5-aminolevulinate + CO2 + CoA [RHEA:12921]

Sub-pathway: coproporphyrinogen-III from 5-aminolevulinate
Step 1 of 4: porphobilinogen synthase (EC 4.2.1.24). Genes: XM52_10535 (A0A0T5PAU6)
  2 5-aminolevulinate = porphobilinogen + 2 H2O + H(+) [RHEA:24064]
Step 2 of 4: hydroxymethylbilane synthase (EC 2.5.1.61). Genes: hemC (XM52_11245, A0A0T5P998)
  4 porphobilinogen + H2O = hydroxymethylbilane + 4 NH4(+) [RHEA:13185]
Step 4 of 4: uroporphyrinogen decarboxylase (EC 4.1.1.37). Genes: hemE (XM52_11250, A0A0T5P8C5)
  uroporphyrinogen III + 4 H(+) = coproporphyrinogen III + 4 CO2 [RHEA:19865]

Sub-pathway: protoporphyrinogen-IX from coproporphyrinogen-III (AdoMet route)
Step 1 of 1: coproporphyrinogen dehydrogenase (EC 1.3.98.3). Genes: XM52_26380 (A0A0T5P1C0), XM52_10725 (A0A0T5PA17)
  coproporphyrinogen III + 2 S-adenosyl-L-methionine = protoporphyrinogen IX + 2 5'-deoxyadenosine + 2 L-methionine + 2 CO2 [RHEA:15425]

Sub-pathway: protoporphyrin-IX from protoporphyrinogen-IX
Step 1 of 1. Genes: XM52_00170 (A0A0T5PDG0)
  protoporphyrinogen IX + 3 A = protoporphyrin IX + 3 AH2 [RHEA:62000]
